A KEGG organism pathway
Organism: Owenweeksia hongkongensis (Prokaryotes > Bacteria > Bacteroidota > Owenweeksia)
The steps and any description are KEGG's general ones. This genome's genes are matched to them by orthology.

## Reactions
- Chloroacetaldehyde => Chloroacetic acid. Chloroacetaldehyde + NAD+ + H2O <=> Chloroacetic acid + NADH + H+ (R05286, EC 1.2.1.3). Catalysed by aldehyde dehydrogenase (NAD+): Oweho_2057.
- Chloroacetic acid => Glycolate. Chloroacetic acid + H2O <=> Glycolate + Hydrochloric acid (R05287, EC 3.8.1.2). Catalysed by 2-haloacid dehalogenase: Oweho_2503.
- trans-3-Chloroallyl aldehyde => trans-3-Chloroacrylic acid. trans-3-Chloroallyl aldehyde + H2O <=> trans-3-Chloroacrylic acid + 2 H+ (R05237, EC 1.2.1.3). Catalysed by aldehyde dehydrogenase (NAD+): Oweho_2057.
- cis-3-Chloroallyl aldehyde => cis-3-Chloroacrylic acid. cis-3-Chloroallyl aldehyde + H2O <=> cis-3-Chloroacrylic acid + 2 H+ (R05238, EC 1.2.1.3). Catalysed by aldehyde dehydrogenase (NAD+): Oweho_2057.

The pathway described above: Chloroalkane and chloroalkene degradation - Owenweeksia hongkongensis
KEGG pathway oho00625
Class: Metabolism > Xenobiotics biodegradation and metabolism
